Organism: Fervidobacterium thailandense. Proteins placed by automatic annotation (unreviewed entries).

Member: tRNA-guanosine(34) preQ1 transglycosylase (EC 2.4.2.29). Genes: tgt (A4H02_04850, A0A1E3G330)
  7-aminomethyl-7-carbaguanine + guanosine(34) in tRNA = 7-aminomethyl-7-carbaguanosine(34) in tRNA + guanine [RHEA:24104]
Member: S-adenosylmethionine:tRNA ribosyltransferase-isomerase (EC 2.4.99.17). Genes: queA (A4H02_02120, A0A1E3G4K3)
  7-aminomethyl-7-carbaguanosine(34) in tRNA + S-adenosyl-L-methionine = epoxyqueuosine(34) in tRNA + adenine + L-methionine + 2 H(+) [RHEA:32155]
Member: epoxyqueuosine reductase (EC 1.17.99.6). Genes: queH (A4H02_02800, A0A1E3G3I9)
  epoxyqueuosine(34) in tRNA + AH2 = queuosine(34) in tRNA + A + H2O [RHEA:32159]

Pathway: tRNA-queuosine biosynthesis (trna modification) in Fervidobacterium thailandense.
